A KEGG organism pathway
Organism: Serinus canaria (common canary) (Eukaryotes > Animals > Birds > Passeriformes)
Projected from a reference pathway through KEGG orthologs, so not all of it need apply to this organism.

[Interactions and regulation (reference wiring, genes placed by orthology)]
SORBS1 binds FLOT2/FLOT1.
RAPGEF1 binds CBL/CBLB.
RAPGEF1 activates RHOQ.
CRKL/CRK activates RHOQ.
EXOC7 binds RHOQ.
SOCS1 group (SOCS1, SOCS2, SOCS3, SOCS4) inhibits INSR by dephosphorylation.
INSR activates SH2B2, CBL/CBLB, SHC1 group (SHC1, SHC2, SHC3, SHC4) and IRS1/IRS2/IRS4 by phosphorylation.
SH2B2 activates and inhibits CBL/CBLB.
IRS1/IRS2/IRS4 activates GRB2 and PIK3CA group (PIK3CA, PIK3CD, PIK3CB, PIK3R3, PIK3R2, PIK3R1, 115483908 [PIK3R1_2_3]).
PIK3CA group activates PRKCZ/PRKCI, PDPK1 and the complex of RPTOR + MTOR via Phosphatidylinositol-3,4,5-trisphosphate.
PRKCZ/PRKCI acts indirectly on SREBF1.
SREBF1 indirectly activates ACACA/ACACB, FASN and HK3 group (HK3, HKDC1, HK1, GCK, 103822724 [HK]).
PDPK1 activates AKT3/AKT1 and RPS6KB1/RPS6KB2 by phosphorylation.
PDPK1 activates PRKCZ/PRKCI by phosphorylation.
AKT3/AKT1 activates PDE3B and the complex of RPTOR + MTOR by phosphorylation.
AKT3/AKT1 inhibits FOXO1, GSK3B and TSC2 by phosphorylation.
AKT3/AKT1 acts indirectly on PPP1CB group (PPP1CB, PPP1CC, PPP1CA, PPP1R3A, PPP1R3C, PPP1R3D, PPP1R3B, 115484074 [PPP1R3], 115484417 [PPP1R3]).
GSK3B inhibits GYS2 by phosphorylation.
GYS2 activates Starch.
FOXO1 dissociates from PPARGC1A.
FOXO1 induces expression of G6PC2/G6PC1/G6PC3, FBP1/FBP2 and PCK1.
PPP1CB group inhibits PHKG1 group (PHKG1, CALML4, CALM2, CALM1, PHKA2, PHKA1, PHKB, 103822470 [CALM]) by dephosphorylation.
PPP1CB group activates GYS2 by dephosphorylation.
PHKG1 group activates PYGB/PYGL by phosphorylation.
PYGB/PYGL inhibits Starch.
PDE3B inhibits 3',5'-Cyclic AMP.
3',5'-Cyclic AMP activates PRKACB group (PRKACB, PRKAR2B, PRKAR2A, PRKAR1B, PRKAR1A).
The complex of RPTOR + MTOR activates RPS6KB1/RPS6KB2 by phosphorylation.
The complex of RPTOR + MTOR inhibits EIF4EBP1 by phosphorylation.
EIF4EBP1 inhibits EIF4E2/EIF4E1B/EIF4E.
RPS6KB1/RPS6KB2 activates RPS6.
GRB2 activates SOS1/SOS2.
SOS1/SOS2 activates HRAS/KRAS/NRAS.
HRAS/KRAS/NRAS activates BRAF/RAF1.
BRAF/RAF1 activates MAP2K1/MAP2K2 by phosphorylation.
MAP2K1/MAP2K2 activates MAPK1 by phosphorylation.
MAPK1 activates MKNK1/MKNK2 by phosphorylation.
MKNK1/MKNK2 activates EIF4E2/EIF4E1B/EIF4E by phosphorylation.
SHC1 group activates GRB2.
PTPN1 inhibits INSR and IRS1/IRS2/IRS4 by dephosphorylation.
INPPL1/103816565 [SHIP2] inhibits Phosphatidylinositol-3,4,5-trisphosphate.
INPP5A inhibits Phosphatidylinositol-3,4,5-trisphosphate.
PRKAA2 group (PRKAA2, PRKAA1, PRKAB1, PRKAB2, PRKAG2, PRKAG3, PRKAG1, 103824837 [PRKAA]) inhibits ACACA/ACACB by phosphorylation.
INS activates INSR.
MAPK8/MAPK9/MAPK10 inhibits IRS1/IRS2/IRS4 by phosphorylation.
IKBKB inhibits IRS1/IRS2/IRS4 by phosphorylation.
PTPRF inhibits INSR and IRS1/IRS2/IRS4 by dephosphorylation.
PTPRF acts indirectly on SHC1 group.
The complex of TSC2 + TSC1 inhibits RHEB.
RHEB activates the complex of RPTOR + MTOR.

[Genes]
FASN (103819722): fatty acid synthase isoform X2 [K00665; EC 2.3.1.85]
PYGB (103821365): glycogen phosphorylase [K00688; EC 2.4.1.1]
PYGL (103826310): glycogen phosphorylase [K00688; EC 2.4.1.1]
GYS2 (103819576): glycogen [starch] synthase, liver [K00693; EC 2.4.1.11]
GYS2 (115485236): glycogen [starch] synthase, liver isoform X1 [K00693; EC 2.4.1.11]
HK3 (103817507): hexokinase-3 [K00844; EC 2.7.1.1]
103822724: hexokinase [K00844; EC 2.7.1.1]
HKDC1 (103823724): putative hexokinase HKDC1 isoform X1 [K00844; EC 2.7.1.1]
HK1 (103823725): hexokinase-1 [K00844; EC 2.7.1.1]
PHKG1 (103820093): phosphorylase b kinase gamma catalytic chain, skeletal muscle/heart isoform [K00871; EC 2.7.11.19]
PIK3CA (103815304): phosphatidylinositol 4,5-bisphosphate 3-kinase catalytic subunit alpha isoform [K00922; EC 2.7.1.153]
PIK3CD (103820781): phosphatidylinositol 4,5-bisphosphate 3-kinase catalytic subunit delta isoform isoform X1 [K00922; EC 2.7.1.153]
PIK3CB (103824201): phosphatidylinositol 4,5-bisphosphate 3-kinase catalytic subunit beta isoform [K00922; EC 2.7.1.153]
G6PC2 (103814411): glucose-6-phosphatase 2 isoform X1 [K01084; EC 3.1.3.9]
G6PC1 (103821577): glucose-6-phosphatase [K01084; EC 3.1.3.9]
G6PC3 (103825224): glucose-6-phosphatase 3 [K01084; EC 3.1.3.9]
INPP5A (103814084): inositol polyphosphate-5-phosphatase A isoform X2 [K01106; EC 3.1.3.56]
PCK1 (103818749): phosphoenolpyruvate carboxykinase, cytosolic [GTP] [K01596; EC 4.1.1.32]
ACACB (103818295): acetyl-CoA carboxylase 2 [K01946; EC 6.4.1.2, 6.3.4.14, 2.1.3.15]
CALML4 (103816252): calmodulin-like protein 4 isoform X1 [K02183]
CALM2 (103817225): calmodulin-2 [K02183]
103822470: calmodulin, striated muscle [K02183]
CALM1 (103826480): calmodulin-1 [K02183]
PIK3R3 (103814989): phosphoinositide-3-kinase regulatory subunit alpha/beta/delta [K02649]
PIK3R2 (103821918): phosphatidylinositol 3-kinase regulatory subunit beta [K02649]
PIK3R1 (103823133): phosphatidylinositol 3-kinase regulatory subunit alpha isoform X1 [K02649]
115483908: phosphoinositide-3-kinase regulatory subunit alpha/beta/delta [K02649]
HRAS (103824084): GTPase HRas [K02833]
RPS6 (103819445): LOW QUALITY PROTEIN: 40S ribosomal protein S6 [K02991]
GSK3B (103827115): glycogen synthase kinase-3 beta isoform X1 [K03083; EC 2.7.11.26]
SOS1 (103821384): son of sevenless homolog 1 [K03099]
SOS2 (103826824): son of sevenless homolog 2 [K03099]
EIF4E2 (103815612): eukaryotic translation initiation factor 4E type 2 isoform X1 [K03259]
EIF4E1B (103817506): eukaryotic translation initiation factor 4E type 1B isoform X2 [K03259]
EIF4E (103826035): eukaryotic translation initiation factor 4E isoform X2 [K03259]
FBP1 (103822944): fructose-1,6-bisphosphatase 1 [K03841; EC 3.1.3.11]
FBP2 (103822945): fructose-1,6-bisphosphatase isozyme 2 isoform X1 [K03841; EC 3.1.3.11]
PRKACB (103814927): cAMP-dependent protein kinase catalytic subunit beta isoform X1 [K04345; EC 2.7.11.11]
GRB2 (103819847): growth factor receptor-bound protein 2 [K04364]
BRAF (103819614): serine/threonine-protein kinase B-raf isoform X1 [K04365; EC 2.7.11.1]
RAF1 (103816934): RAF proto-oncogene serine/threonine-protein kinase isoform X1 [K04366; EC 2.7.11.1]
MAP2K1 (103816115): dual specificity mitogen-activated protein kinase kinase 1 [K04368; EC 2.7.12.2]
MAP2K2 (103824555): dual specificity mitogen-activated protein kinase kinase 2 [K04369; EC 2.7.12.2]
MAPK1 (103818074): mitogen-activated protein kinase 1 [K04371; EC 2.7.11.24]
MKNK1 (103814996): MAP kinase-interacting serine/threonine-protein kinase 1 isoform X1 [K04372; EC 2.7.11.1]
MKNK2 (103821997): MAP kinase-interacting serine/threonine-protein kinase 2 [K04372; EC 2.7.11.1]
CRKL (103818004): crk-like protein [K04438]
CRK (103820104): LOW QUALITY PROTEIN: adapter molecule crk [K04438]
MAPK8 (103813947): mitogen-activated protein kinase 8 isoform X1 [K04440; EC 2.7.11.24]
MAPK9 (103817284): mitogen-activated protein kinase 9 isoform X1 [K04440; EC 2.7.11.24]
MAPK10 (103826066): mitogen-activated protein kinase 10 isoform X1 [K04440; EC 2.7.11.24]
AKT3 (103817751): RAC-gamma serine/threonine-protein kinase [K04456; EC 2.7.11.1]
AKT1 (103826388): RAC-alpha serine/threonine-protein kinase [K04456; EC 2.7.11.1]
INS (103826754): insulin [K04526]
INSR (103821923): insulin receptor [K04527; EC 2.7.10.1]
RPS6KB1 (103820173): ribosomal protein S6 kinase beta-1 isoform X1 [K04688; EC 2.7.11.1]
RPS6KB2 (103822256): LOW QUALITY PROTEIN: ribosomal protein S6 kinase beta-2 [K04688; EC 2.7.11.1]
SOCS1 (103817727): suppressor of cytokine signaling 1 [K04694]
SOCS2 (103813398): suppressor of cytokine signaling 2 [K04695]
SOCS3 (103819738): suppressor of cytokine signaling 3 [K04696]
SOCS4 (103826330): suppressor of cytokine signaling 4 [K04697]
CBL (103823039): E3 ubiquitin-protein ligase CBL [K04707; EC 2.3.2.27]
PRKAR2B (103813724): cAMP-dependent protein kinase regulator [K04739]
PRKAR2A (103817063): cAMP-dependent protein kinase regulator [K04739]
PRKAR1B (103817650): cAMP-dependent protein kinase regulator [K04739]
PRKAR1A (103819759): cAMP-dependent protein kinase regulator [K04739]
PTPRF (103814957): receptor-type tyrosine-protein phosphatase F isoform X1 [K05695; EC 3.1.3.48]
PTPN1 (103818769): tyrosine-protein phosphatase non-receptor type 1 [K05696; EC 3.1.3.48]
PRKCI (103815286): protein kinase C iota type isoform X1 [K06069; EC 2.7.11.13]
SORBS1 (103813981): sorbin and SH3 domain-containing protein 1 isoform X1 [K06086]
PPP1CB (103817249): serine/threonine-protein phosphatase PP1-beta catalytic subunit [K06269; EC 3.1.3.16]
PPP1CC (103818147): serine/threonine-protein phosphatase PP1-gamma catalytic subunit [K06269; EC 3.1.3.16]
PPP1CA (103822255): serine/threonine-protein phosphatase PP1-alpha catalytic subunit [K06269; EC 3.1.3.16]
PDPK1 (103817549): 3-phosphoinositide dependent protein kinase-1 [K06276; EC 2.7.11.1]
RAPGEF1 (103818988): Rap guanine nucleotide exchange factor 1 [K06277]
SHC1 (103823958): SHC-transforming protein 1 [K06279]
IRS2 (103812665): LOW QUALITY PROTEIN: insulin receptor substrate 2 [K07187]
IRS4 (103816520): insulin receptor substrate 4 [K07187]
PPP1R3A (103813459): protein phosphatase 1 regulatory subunit 3A/B/C/D/E [K07189]
PPP1R3C (103813922): protein phosphatase 1 regulatory subunit 3A/B/C/D/E [K07189]
PPP1R3D (103818735): protein phosphatase 1 regulatory subunit 3A/B/C/D/E [K07189]
PPP1R3B (103825979): protein phosphatase 1 regulatory subunit 3A/B/C/D/E [K07189]
115484074: protein phosphatase 1 regulatory subunit 3A/B/C/D/E [K07189]
115484417: protein phosphatase 1 regulatory subunit 3A/B/C/D/E [K07189]
PHKA2 (103815839): phosphorylase b kinase regulatory subunit alpha, liver isoform isoform X5 [K07190]
PHKA1 (103816295): phosphorylase b kinase regulatory subunit alpha, skeletal muscle isoform isoform X1 [K07190]
PHKB (103816613): phosphorylase b kinase regulatory subunit beta isoform X1 [K07190]
FLOT2 (103820299): flotillin-2 isoform X1 [K07192]
FLOT1 (103824726): flotillin-1 [K07192]
SH2B2 (103820253): SH2B adapter protein 2 [K07193]
RHOQ (103821522): Ras homolog gene family, member Q [K07194]
EXOC7 (103819867): exocyst complex component 7 isoform X5 [K07195]
SREBF1 (103817840): sterol regulatory element-binding transcription factor 1 [K07197]
PRKAA2 (103815205): 5'-AMP-activated protein kinase catalytic subunit alpha-2 [K07198; EC 2.7.11.31]
PRKAA1 (103821077): 5'-AMP-activated protein kinase catalytic subunit alpha-1 [K07198; EC 2.7.11.31]
103824837: 5'-AMP-activated protein kinase, catalytic alpha subunit [K07198; EC 2.7.11.31]
PRKAB1 (103818046): 5'-AMP-activated protein kinase subunit beta-1 isoform X1 [K07199]
PRKAB2 (103824682): 5'-AMP-activated protein kinase subunit beta-2 isoform X1 [K07199]
PRKAG2 (103812715): 5'-AMP-activated protein kinase subunit gamma-2 isoform X1 [K07200]
PRKAG3 (103814355): 5'-AMP-activated protein kinase subunit gamma-3 isoform X5 [K07200]
PRKAG1 (103824624): 5'-AMP-activated protein kinase subunit gamma-1 isoform X1 [K07200]
FOXO1 (103812564): forkhead box protein O1 [K07201]
PPARGC1A (103824539): peroxisome proliferator-activated receptor gamma coactivator 1-alpha [K07202]
MTOR (103820856): serine/threonine-protein kinase mTOR isoform X2 [K07203; EC 2.7.11.1]
RPTOR (103819746): regulatory associated protein of mTOR [K07204]
EIF4EBP1 (103822697): eukaryotic translation initiation factor 4E-binding protein 1 isoform X2 [K07205]
TSC1 (103818978): tuberous sclerosis 1 [K07206]
TSC2 (103817576): tuberous sclerosis 2 [K07207]
RHEB (103813060): Ras homolog enriched in brain [K07208]
IKBKB (103822735): inhibitor of nuclear factor kappa-B kinase subunit beta [K07209; EC 2.7.11.10]
KRAS (103819595): GTPase KRas [K07827]
NRAS (103822405): GTPase NRas [K07828]
ACACA (103820345): acetyl-CoA carboxylase 1 isoform X1 [K11262; EC 6.4.1.2, 6.3.4.14, 2.1.3.15]
GCK (108963196): glucokinase isoform X1 [K12407; EC 2.7.1.2]
PDE3B (103827031): cGMP-inhibited 3',5'-cyclic phosphodiesterase B [K13296; EC 3.1.4.17]
103816565: phosphatidylinositol-3,4,5-trisphosphate 5-phosphatase 2 [K15909; EC 3.1.3.86]
INPPL1 (103820748): phosphatidylinositol 3,4,5-trisphosphate 5-phosphatase 2 [K15909; EC 3.1.3.86]
IRS1 (103815658): insulin receptor substrate 1 [K16172]
SHC2 (103822026): SHC-transforming protein 2 [K17447]
SHC3 (103821251): SHC-transforming protein 3 [K17448]
SHC4 (103816021): SHC-transforming protein 4 [K17449]
TBC1D4 (103812264): TBC1 domain family member 4 [K17902]
PRKCZ (103820807): protein kinase C zeta type isoform X1 [K18952; EC 2.7.11.13]
CBLB (103820721): E3 ubiquitin-protein ligase CBL-B [K22517; EC 2.3.2.27]

Name of this pathway: Insulin signaling pathway - Serinus canaria (common canary)
KEGG pathway scan04910
Class: Organismal Systems > Endocrine system
